Protein lipoylation via endogenous pathway in Tulasnella calospora MUT 4182

Class: Protein modification. Proteins placed by automatic annotation (unreviewed entries).

Sub-pathway: protein N(6)-(lipoyl)lysine from octanoyl-[acyl-carrier-protein]
Step 2 of 2: lipoyl synthase (EC 2.8.1.8). Genes: M407DRAFT_31717 (A0A0C3Q573)
  [[Fe-S] cluster scaffold protein carrying a second [4Fe-4S](2+) cluster] + N(6)-octanoyl-L-lysyl-[protein] + 2 oxidized [2Fe-2S]-[ferredoxin] + 2 S-adenosyl-L-methionine + 4 H(+) = [[Fe-S] cluster scaffold protein] + N(6)-[(R)-dihydrolipoyl]-L-lysyl-[protein] + 4 Fe(3+) + 2 hydrogen sulfide + 2 5'-deoxyadenosine + 2 L-methionine + 2 reduced [2Fe-2S]-[ferredoxin] [RHEA:16585]

Not placed at a step:
Other members. Genes: M407DRAFT_241027 (A0A0C3QLM3)
